Organism: Camelimonas lactis. Proteins placed by automatic annotation (unreviewed entries).

Sub-pathway: D-alanine from L-alanine
Step 1 of 1: alanine racemase (EC 5.1.1.1). Genes: EV666_104170 (A0A4R2GUN6)
  L-alanine = D-alanine [RHEA:20249]

Pathway: D-alanine biosynthesis (amino-acid biosynthesis) in Camelimonas lactis.
